Ether lipid biosynthesis in Smithornis capensis

Class: Glycerolipid metabolism. Proteins placed by automatic annotation (unreviewed entries).

Member: alkylglycerone-phosphate synthase (EC 2.5.1.26). Genes: Agps_2 (SMICAP_R09857, A0A7K8QVP5), Agps_1 (SMICAP_R09856, A0A7K8QXP8), Agps_0 (SMICAP_R09854, A0A7K8QYJ3)
  a long chain fatty alcohol + a 1-acylglycerone 3-phosphate = a 1-O-alkylglycerone 3-phosphate + a long-chain fatty acid + H(+) [RHEA:36171]
